Organism: Rattus norvegicus (translated from human by orthology)

Regulation collected from pathway and interaction resources:
E2f4 regulates transcription of [this gene product] [HTRIdb; PMID 17531812]
Binding partners, no direction known: A6JA87 [HINT, IntAct; PMID 33961781, 28514442]; A6KCU0 [HPRD, Lit-BM-17; PMID 15604093, 25036637]; Hsp90aa1 [HINT, InnateDB; PMID 18474241]; Rara [HPRD, Lit-BM-17; PMID 15604093, 25036637]

Target: A6IQC2
Identifier: A6IQC2